Pathway: Ribosome - Actinoplanes sichuanensis
KEGG pathway asic03010
Organism: Actinoplanes sichuanensis (Prokaryotes > Bacteria > Actinomycetota > Actinoplanes)
The steps and any description are KEGG's general ones. This genome's genes are matched to them by orthology.
Class: Genetic Information Processing > Translation

Genes:
  rpsA (Q0Z83_071360): 30S ribosomal protein S1 [K02945]
  rpsB (Q0Z83_100020): 30S ribosomal protein S2 [K02967]
  rpsC (Q0Z83_081900): 30S ribosomal protein S3 [K02982]
  rpsD_1 (Q0Z83_071660): 30S ribosomal protein S4 [K02986]
  rpsD_2 (Q0Z83_081690): 30S ribosomal protein S4 [K02986]
  rpsE (Q0Z83_081790): 30S ribosomal protein S5 [K02988]
  rpsF (Q0Z83_088540): 30S ribosomal protein S6 [K02990]
  rpsG (Q0Z83_082000): 30S ribosomal protein S7 [K02992]
  rpsH (Q0Z83_081820): 30S ribosomal protein S8 [K02994]
  Q0Z83_081450: hypothetical protein [K02996]
  rpsJ (Q0Z83_081970): 30S ribosomal protein S10 [K02946]
  rpsK (Q0Z83_081700): 30S ribosomal protein S11 [K02948]
  rpsL (Q0Z83_082010): 30S ribosomal protein S12 [K02950]
  rpsM (Q0Z83_081710): 30S ribosomal protein S13 [K02952]
  rpsN (Q0Z83_024290): 30S ribosomal protein S14 [K02954]
  Q0Z83_081830: type Z 30S ribosomal protein S14 [K02954]
  rpsO (Q0Z83_100500): 30S ribosomal protein S15 [K02956]
  rpsP (Q0Z83_099820): 30S ribosomal protein S16 [K02959]
  rpsQ (Q0Z83_081870): 30S ribosomal protein S17 [K02961]
  rpsR (Q0Z83_088560): 30S ribosomal protein S18 [K02963]
  rpsS (Q0Z83_081920): 30S ribosomal protein S19 [K02965]
  rpsT (Q0Z83_076080): 30S ribosomal protein S20 [K02968]
  rplA (Q0Z83_082100): 50S ribosomal protein L1 [K02863]
  rplB (Q0Z83_081930): 50S ribosomal protein L2 [K02886]
  rplC (Q0Z83_081960): 50S ribosomal protein L3 [K02906]
  rplD (Q0Z83_081950): 50S ribosomal protein L4 [K02926]
  rplE (Q0Z83_081840): 50S ribosomal protein L5 [K02931]
  rplF (Q0Z83_081810): 50S ribosomal protein L6 [K02933]
  rplL (Q0Z83_082060): 50S ribosomal protein L7/L12 [K02935]
  rplI (Q0Z83_088570): 50S ribosomal protein L9 [K02939]
  rplJ (Q0Z83_082070): 50S ribosomal protein L10 [K02864]
  Q0Z83_071280: 50S ribosomal protein L11 [K02867]
  rplM (Q0Z83_081460): 50S ribosomal protein L13 [K02871]
  rplN (Q0Z83_081860): 50S ribosomal protein L14 [K02874]
  rplO (Q0Z83_081770): 50S ribosomal protein L15 [K02876]
  rplP (Q0Z83_081890): 50S ribosomal protein L16 [K02878]
  rplQ (Q0Z83_081670): 50S ribosomal protein L17 [K02879]
  rplR (Q0Z83_081800): 50S ribosomal protein L18 [K02881]
  rplS (Q0Z83_099860): 50S ribosomal protein L19 [K02884]
  rplT (Q0Z83_108120): 50S ribosomal protein L20 [K02887]
  rplU (Q0Z83_076260): 50S ribosomal protein L21 [K02888]
  rplV (Q0Z83_081910): 50S ribosomal protein L22 [K02890]
  rplW (Q0Z83_081940): 50S ribosomal protein L23 [K02892]
  rplX (Q0Z83_081850): 50S ribosomal protein L24 [K02895]
  Q0Z83_094870: 50S ribosomal protein L25/general stress protein Ctc [K02897]
  rpmA (Q0Z83_076250): 50S ribosomal protein L27 [K02899]
  rpmB_2 (Q0Z83_099340): 50S ribosomal protein L28 [K02902]
  rpmB_1 (Q0Z83_024270): 50S ribosomal protein L28 [K02902]
  rpmC (Q0Z83_081880): 50S ribosomal protein L29 [K02904]
  rpmD (Q0Z83_081780): 50S ribosomal protein L30 [K02907]
  rpmE (Q0Z83_097800): 50S ribosomal protein L31 [K02909]
  Q0Z83_040960: type B 50S ribosomal protein L31 [K02909]
  rpmF_2 (Q0Z83_099440): 50S ribosomal protein L32 [K02911]
  rpmF_1 (Q0Z83_040990): 50S ribosomal protein L32 [K02911]
  rpmG_1 (Q0Z83_024280): 50S ribosomal protein L33 [K02913]
  rpmG_2 (Q0Z83_082150): 50S ribosomal protein L33 [K02913]
  rpmH (Q0Z83_088190): 50S ribosomal protein L34 [K02914]
  rpmI (Q0Z83_108110): 50S ribosomal protein L35 [K02916]
  Q0Z83_r000010: 5S ribosomal RNA [K01985]
